Organism: Janthinobacterium svalbardense. Proteins placed by automatic annotation (unreviewed entries).

Sub-pathway: 2-oxobutanoate from L-threonine
Step 1 of 1: threonine ammonia-lyase (EC 4.3.1.19). Genes: ilvA (CNX70_03715, A0A290WRW3)
  L-threonine = 2-oxobutanoate + NH4(+) [RHEA:22108]

Sub-pathway: L-isoleucine from 2-oxobutanoate
Step 1 of 4: acetolactate synthase (EC 2.2.1.6). Genes: ilvB (CNX70_04255, A0A290WRH6), ilvB (CNX70_20975, A0A290WZL7), CNX70_20970 (A0A290WZN6)
  2 pyruvate + H(+) = (2S)-2-acetolactate + CO2 [RHEA:25249]
Step 2 of 4: ketol-acid reductoisomerase (NADP(+)) (EC 1.1.1.86); ketol-acid reductoisomerase [NAD(P)(+)] (EC 1.1.1.383). Genes: ilvC (CNX70_20965, A0A290WZQ1)
  (2R)-2,3-dihydroxy-3-methylbutanoate + NADP(+) = (2S)-2-acetolactate + NADPH + H(+) [RHEA:22068]
  (2R,3R)-2,3-dihydroxy-3-methylpentanoate + NADP(+) = (S)-2-ethyl-2-hydroxy-3-oxobutanoate + NADPH + H(+) [RHEA:13493]
Step 3 of 4: dihydroxy-acid dehydratase (EC 4.2.1.9). Genes: ilvD (CNX70_24060, A0A290X162)
  (2R,3R)-2,3-dihydroxy-3-methylpentanoate = (S)-3-methyl-2-oxopentanoate + H2O [RHEA:27694]
  (2R)-2,3-dihydroxy-3-methylbutanoate = 3-methyl-2-oxobutanoate + H2O [RHEA:24809]
Step 4 of 4: branched-chain-amino-acid transaminase (EC 2.6.1.42). Genes: CNX70_12585 (A0A290WWB5)
  L-leucine + 2-oxoglutarate = 4-methyl-2-oxopentanoate + L-glutamate [RHEA:18321]
  L-valine + 2-oxoglutarate = 3-methyl-2-oxobutanoate + L-glutamate [RHEA:24813]
  L-isoleucine + 2-oxoglutarate = (S)-3-methyl-2-oxopentanoate + L-glutamate [RHEA:24801]

Pathway: L-isoleucine biosynthesis (amino-acid biosynthesis) in Janthinobacterium svalbardense.
